# Two-component system - Dysgonomonas sp. HDW5A
KEGG pathway dys02020
Organism: Dysgonomonas sp. HDW5A (Prokaryotes > Bacteria > Bacteroidota > Dysgonomonas)
Genes are placed on KEGG's reference pathway by orthology. The organism may not use every step.
Class: Environmental Information Processing > Signal transduction

Two-component signal transduction systems enable bacteria to sense, respond, and adapt to changes in their environment or in their intracellular state. Each two-component system consists of a sensor protein-histidine kinase (HK) and a response regulator (RR). In the prototypical two-component pathway, the sensor HK phosphorylates its own conserved His residue in response to a signal(s) in the environment. Subsequently, the phosphoryl group of HK is transferred onto a specific Asp residue on the RR. The activated RR can then effect changes in cellular physiology, often by regulating gene expression. Two-component pathways thus often enable cells to sense and respond to stimuli by inducing changes in transcription.

Interactions and regulation (reference wiring, genes placed by orthology):
- Key: -> activation, -| inhibition, => induced expression, =| repressed expression, --- binding, -+- dissociation, ..> indirect effect, -/- lost interaction, ... state change.
- Orthophosphate is linked to G7050_03325 [phoR]/G7050_04195 [phoR]/G7050_09665 [phoR] (relation type not given)
- Potassium cation -> G7050_02370 [kdpD]

Genes:
- G7050_03325: HAMP domain-containing histidine kinase [K07636; EC 2.7.13.3]
- G7050_04195: two-component sensor histidine kinase [K07636; EC 2.7.13.3]
- G7050_09665: HAMP domain-containing histidine kinase [K07636; EC 2.7.13.3]
- G7050_03985: alkaline phosphatase [K01077; EC 3.1.3.1]
- G7050_14385: alkaline phosphatase [K01077; EC 3.1.3.1]
- pstS (G7050_04165): phosphate ABC transporter substrate-binding protein PstS [K02040]
- G7050_16360: Do family serine endopeptidase [K04771; EC 3.4.21.107]
- G7050_04255: response regulator transcription factor [K07665]
- G7050_02370: sensor protein KdpD [K07646; EC 2.7.13.3]
- kdpA (G7050_02390): potassium-transporting ATPase subunit KdpA [K01546]
- kdpB (G7050_02385): potassium-transporting ATPase subunit KdpB [K01547; EC 7.2.2.6]
- G7050_02380: K(+)-transporting ATPase subunit C [K01548]
- dnaA (G7050_01870): chromosomal replication initiator protein DnaA [K02313]
- G7050_06170: M15 family metallopeptidase [K08641; EC 3.4.13.22]
- G7050_16785: hypothetical protein [K20483; EC 3.13.2.4]
- G7050_13170: HAMP domain-containing histidine kinase [K13532; EC 2.7.13.3]
- G7050_01920: transcriptional regulator [K04751]
- G7050_15615: glutamine synthetase type III [K01915; EC 6.3.1.2]
- rpoN (G7050_07260): RNA polymerase factor sigma-54 [K03092]
- glsA (G7050_10410): glutaminase A [K01425; EC 3.5.1.2]
- G7050_16475: cytochrome ubiquinol oxidase subunit I [K00425; EC 7.1.1.7]
- G7050_16470: cytochrome d ubiquinol oxidase subunit II [K00426; EC 7.1.1.7]
- G7050_05780: TolC family protein [K12340]
- G7050_08565: TolC family protein [K12340]
- G7050_11385: TolC family protein [K12340]
- G7050_16955: TolC family protein [K12340]
- G7050_09915: TolC family protein [K12340]
- G7050_07955: hypothetical protein [K01991]
- G7050_07960: hypothetical protein [K01991]
- G7050_10230: polysaccharide export protein [K01991]
- G7050_17680: hypothetical protein [K01991]
- G7050_05515: low molecular weight phosphotyrosine protein phosphatase [K25307; EC 3.1.3.48]
- G7050_07750: low molecular weight phosphotyrosine protein phosphatase [K25307; EC 3.1.3.48]
- G7050_10235: polysaccharide biosynthesis tyrosine autokinase [K16692; EC 2.7.10.3]
- G7050_07950: polysaccharide biosynthesis tyrosine autokinase [K16692; EC 2.7.10.3]
- G7050_17675: polysaccharide biosynthesis tyrosine autokinase [K16692; EC 2.7.10.3]
- wecB (G7050_07050): UDP-N-acetylglucosamine 2-epimerase (non-hydrolyzing) [K01791; EC 5.1.3.14]
- G7050_02265: pectin esterase [K01051; EC 3.1.1.11]
- G7050_02430: glycoside hydrolase family 5 protein [K01179; EC 3.2.1.4]
- G7050_05325: glycoside hydrolase family 5 protein [K01179; EC 3.2.1.4]
- G7050_10450: glycoside hydrolase family 5 protein [K01179; EC 3.2.1.4]
- G7050_12915: cellulase family glycosylhydrolase [K01179; EC 3.2.1.4]
- G7050_14105: polysaccharide deacetylase family protein [K01179; EC 3.2.1.4]
- G7050_15030: cellulase family glycosylhydrolase [K01179; EC 3.2.1.4]
- G7050_05305: RNA polymerase sigma-70 factor [K23514]
- G7050_10925: RNA polymerase sigma-70 factor [K23514]
- G7050_14355: RNA polymerase sigma-70 factor [K23514]
- G7050_14200: RNA polymerase sigma-70 factor [K23514]
- G7050_14205: RNA polymerase sigma-70 factor [K23514]
- G7050_10930: DUF4974 domain-containing protein [K07165]
- G7050_14210: DUF4974 domain-containing protein [K07165]
- G7050_14360: FecR family protein [K07165]
